Toluene degradation - Mesorhizobium jarvisii
KEGG pathway mjr00623
Organism: Mesorhizobium jarvisii (Prokaryotes > Bacteria > Alphaproteobacteria > Mesorhizobium)
The steps and any description are KEGG's general ones. This genome's genes are matched to them by orthology.
Class: Metabolism > Xenobiotics biodegradation and metabolism

[Reactions]
- 2-Chloro-5-methylmaleylacetate => 5-Methylmaleylacetate. 2-Chloro-5-methylmaleylacetate + NADH + H+ <=> 5-Methylmaleylacetate + NAD+ + Hydrochloric acid (R09223, EC 1.3.1.32). Catalysed by maleylacetate reductase: EB229_15625.
- 5-Methylmaleylacetate => 2-Methyl-3-oxoadipate. 5-Methylmaleylacetate + NADH + H+ <=> 2-Methyl-3-oxoadipate + NAD+ (R09224, EC 1.3.1.32). Catalysed by maleylacetate reductase: EB229_15625.
